Gut microbiome atlas model msp_0526: Starch and sucrose metabolism
Organism: unclassified Clostridiales 4 (metagenomic species pangenome msp_0526)
10 reactions.
The model file names no subsystems; reactions are grouped by the subsystem or pathway that their identifiers have in BiGG, VMH, KEGG or MetaCyc, so a group may be only a fragment of its pathway.

1. UDPglucuronate 4-epimerase (rxn01008), EC 5.1.3.6
   UDPglucuronate ⇌ UDPgalacturonate  (cytosol)

2. beta-D-Glucose 1-phosphate 1,6-phosphomutase (rxn01967), EC 5.4.2.6
   beta-D-Glucose 1-phosphate ⇌ beta-D-Glucose 6-phosphate  (cytosol)

3. 1,4-alpha-D-Glucan:orthophosphate alpha-D-glucosyltransferase (rxn06096), EC 2.4.1.1
   Phosphate + H+ + Starch ⇌ Glucose-1-phosphate + Amylose  (cytosol)

4. ATP:alpha-D-glucose-1-phosphate adenyltransferase (rxn00695), EC 2.7.7.27
   ATP + Glucose-1-phosphate ⇌ PPi + ADPglucose  (cytosol)

5. Cyclomaltodextrin dextrin-hydrolase (decyclizing) (rxn06316), EC 3.2.1.54
   H2O + Cyclomaltodextrin → Maltodextrin  (cytosol)

6. 1,4-alpha-D-Glucan maltohydrolase (rxn06097), EC 3.2.1.2
   Starch → 4 D-Glucose + Maltose  (cytosol)

7. Amylomaltase (maltotriose) (rxn08126), EC 2.4.1.25
   Maltose + Amylotriose ⇌ D-Glucose + Maltotetraose  (cytosol)

8. Amylomaltase (maltotetraose) (rxn08127), EC 2.4.1.25
   Maltose + Maltotetraose ⇌ D-Glucose + Maltopentaose  (cytosol)

9. Amylomaltase (maltopentaose) (rxn08128), EC 2.4.1.25
   Maltose + Maltopentaose ⇌ D-Glucose + Maltohexaose  (cytosol)

10. alpha-D-Glucoside glucohydrolase (rxn00022), EC 3.2.1.20
   H2O + Maltose → 2 D-Glucose  (cytosol)